Gut microbiome atlas model msp_1828, a genome-scale metabolic model of unclassified Prevotellaceae (metagenomic species pangenome msp_1828): subsystems with one or two reactions
The model file names no subsystems; reactions are grouped by the subsystem or pathway that their identifiers have in BiGG, VMH, KEGG or MetaCyc, so a group may be only a fragment of its pathway.

(aminomethyl)phosphonate degradation
1. Pyrophosphate phosphohydrolase, EC 3.6.1.1
   H2O + PPi -> 2 Phosphate + 2 H+  (cytosol)

nylon-6 oligomer degradation
1. N-(6-Aminohexanoyl)-6-aminohexanoate amidohydrolase, EC 3.5.1.46
   H2O + N-(6-Aminohexanoyl)-6-aminohexanoate <-> 2 Epsilcapramine  (cytosol)

pyruvate fermentation to acetate and lactate I
1. pyruvate:NAD+ 2-oxidoreductase (CoA-acetylating), EC 1.2.4.1, 1.8.1.4, 2.3.1.12, 1.2.1.51
   NAD + CoA + Pyruvate -> NADH + CO2 + Acetyl-CoA  (cytosol)

Taurine and hypotaurine metabolism
1. Acetyl-CoA:orthophosphate acetyltransferase, EC 2.3.1.8
   Phosphate + Acetyl-CoA + H+ <-> CoA + Acetylphosphate  (cytosol)
2. ATP:acetate phosphotransferase, EC 2.7.2.1, 2.7.2.15
   ADP + Acetylphosphate -> ATP + Acetate + H+  (cytosol)

superoxide radicals degradation
1. Superoxide:superoxide oxidoreductase, EC 1.15.1.1
   2 O2- -> O2 + H2O2  (cytosol)

glucose and glucose-1-phosphate degradation
1. D-Glucose-1-phosphate phosphohydrolase, EC 3.1.3.10
   H2O + Glucose-1-phosphate -> Phosphate + D-Glucose + H+  (cytosol)

D-Alanine metabolism
1. L-Alanine racemase, EC 5.1.1.1
   L-Alanine <-> D-Alanine  (cytosol)
2. D-AlanineD-Alanine ligase (ADP-forming), EC 6.3.2.4
   ATP + 2 D-Alanine -> ADP + Phosphate + H+ + Ala-Ala  (cytosol)

superpathway of chorismate metabolism
1. GTP 7,8-8,9-dihydrolase, EC 3.5.4.16
   H2O + GTP -> Formate + H+ + 7,8-Dihydroneopterin 3'-triphosphate  (cytosol)

Lysine degradation
1. L-Lysine carboxy-lyase, EC 4.1.1.18
   L-Lysine + H+ -> CO2 + Cadaverine  (cytosol)
2. 5,10-Methylenetetrahydrofolate:glycine hydroxymethyltransferase, EC 2.1.2.1, 4.1.2.-
   Glycine + 4-Trimethylammoniobutanal <-> 3-Hydroxy-N6,N6,N6-trimethyl-L-lysine  (cytosol)

Sulfur metabolism
1. 3'-Phospho-5'-adenylyl sulfate 3'(2')-phosphohydrolase, EC 3.1.3.7
   H2O + 3-phosphoadenylylsulfate -> Phosphate + H+ + APS  (cytosol)
2. Sulfur:oxygen oxidoreductase, EC 1.13.11.18
   H2O + O2 + S -> H+ + Sulfite  (cytosol)

S-methyl-5-thio-alpha-D-ribose 1-phosphate degradation II
1. O-Acetyl-L-homoserine acetate-lyase (adding methanethiol), EC 2.5.1.49, 4.2.99.10
   MTTL + O-Acetyl-L-homoserine -> Acetate + L-Methionine + H+  (cytosol)

sorbitol biosynthesis II
1. D-Glucose:D-fructose oxidoreductase, EC 1.1.99.28
   D-Glucose + D-Fructose -> Gluconolactone + Sorbitol  (cytosol)

choline-O-sulfate degradation
1. Choline sulfate sulfohydrolase, EC 3.1.6.6
   H2O + Choline sulfate -> Sulfate + H+ + Choline  (cytosol)

Tyrosine metabolism
1. 3-Fumarylpyruvate acylhydrolase, EC 3.7.1.5
   H2O + 3-Fumarylpyruvate -> Pyruvate + H+ + Fumarate  (cytosol)
2. 4-Hydroxyphenylacetate:CoA ligase (AMP-forming), EC 6.2.1.30, 6.2.1.-
   ATP + CoA + H+ + 4-Hydroxyphenylacetate -> PPi + AMP + 4-Hydroxyphenylacetyl-CoA  (cytosol)

superpathway of (Kdo)2-lipid A biosynthesis
1. D-Arabinose-5-phosphate ketol-isomerase, EC 5.3.1.13
   D-Arabinose5-phosphate <-> D-Ribulose5-phosphate  (cytosol)

L-idonate degradation
1. D-Gluconate:NAD+ 5-oxidoreductase, EC 1.1.1.69
   NADH + H+ + 5-Dehydrogluconate -> NAD + GLCN  (cytosol)
2. D-Gluconate:NADP+ 5-oxidoreductase, EC 1.1.1.69
   NADPH + H+ + 5-Dehydrogluconate -> NADP + GLCN  (cytosol)

sedoheptulose bisphosphate bypass
1. ATP:Sedoheptulose 7-phosphate 1-phosphotransferase, EC 2.7.1.11
   ATP + Sedoheptulose7-phosphate -> ADP + Sedoheptulose 1,7-bisphosphate  (cytosol)

Synthesis and degradation of ketone bodies
1. (S)-3-Hydroxy-3-methylglutaryl-CoA acetoacetyl-CoA-lyase, EC 2.3.3.10, 4.1.3.5
   H2O + Acetyl-CoA + Acetoacetyl-CoA -> CoA + H+ + HMG-CoA  (cytosol)

L-lysine biosynthesis I
1. L-Aspartate-4-semialdehyde hydro-lyase (adding pyruvate and, EC 4.2.1.52
   Pyruvate + L-Aspartate4-semialdehyde -> 2 H2O + H+ + Dihydrodipicolinate  (cytosol)

Cyanoamino acid metabolism
1. amygdalin beta-glucosidase, EC 3.2.1.117
   H2O + (R)-Amygdalin -> D-Glucose + (R)-Prunasin  (cytosol)
2. (R)-Prunasin beta-D-glucohydrolase, EC 3.2.1.118
   H2O + (R)-Prunasin -> D-Glucose + Mandelonitrile  (cytosol)

Benzoate degradation
1. 4-Carboxymuconolactone carboxy-lyase, EC 4.1.1.44
   H+ + 4-Carboxymuconolactone <-> CO2 + 3-oxoadipate-enol-lactone  (cytosol)
2. 4-Carboxymethylbut-3-en-4-olide enol-lactonohydrolase, EC 3.1.1.24
   H2O + 3-oxoadipate-enol-lactone -> H+ + 3-Oxoadipate  (cytosol)

methylglyoxal degradation VI
1. (R)-Propane-1,2-diol:NAD+ oxidoreductase, EC 1.1.1.77
   NADH + H+ + D-Lactaldehyde -> NAD + (R)-1,2-Propanediol  (cytosol)

superpathway of seleno-compound metabolism
1. O3-Acetyl-L-serine acetate-lyase (adding hydrogen sulfide), EC 2.5.1.47
   O-Acetyl-L-serine + Selenide <-> Acetate + H+ + Selenocysteine  (cytosol)

Caprolactam degradation
1. epsilon-Caprolactone lactonohydrolase, EC 3.1.1.17
   H2O + 2-Oxepanone -> H+ + 6-Hydroxyhexanoate  (cytosol)
2. 6-Hydroxyhexanoate:NADP+ oxidoreductase, EC 1.1.1.2
   NADPH + H+ + 6-Oxohexanoate -> NADP + 6-Hydroxyhexanoate  (cytosol)

enterobacterial common antigen biosynthesis
1. dTDP-4-amino-4,6-dideoxy-D-galactose:2-oxoglutarate aminotransferase, EC 2.6.1.59, 2.6.1.33
   2-Oxoglutarate + dTDP-4-amino-4,6-dideoxy-D-galactose -> L-Glutamate + dTDP-4-oxo-6-deoxy-D-glucose  (cytosol)
2. UDP-N-acetylglucosamine:undecaprenylphosphate N-acetylglucosamine -1-phosphate transferase, EC 2.7.8.33
   UDP-N-acetylglucosamine + Undecaprenylphosphate <-> UMP + Undecaprenyl diphospho N-acetyl-glucosamine  (cytosol)

lactose degradation II
1. 3-Ketolactose galactohydrolase, EC 3.2.1.23
   H2O + 3-Ketolactose -> beta-D-Glucose + 3-Keto-beta-D-galactose  (cytosol)

Aminobenzoate degradation
1. NADPH:p-benzoquinone oxidoreductase, EC 1.6.5.6, 1.6.5.2
   NADPH + H+ + Chinone -> NADP + Quinol  (cytosol)

Polycyclic aromatic hydrocarbon degradation
1. cis-4,5-dihydroxycyclohexa-1(6),2-diene-1,2-dicarboxylate:NAD+, EC 1.3.1.64
   NAD + Phthalate-4,5-cis-dihydrodiol -> NADH + H+ + 4,5-Dihydroxyphthalate  (cytosol)

poly(ribitol phosphate) wall teichoic acid biosynthesis I (B. subtilis)
1. UDP-N-acetyl-D-mannosamine:N-acetyl-beta-D-, EC 2.4.1.187
   UDP-N-acetyl-D-mannosamine + Undecaprenyl diphospho N-acetyl-glucosamine <-> UDP + N-Acetyl-beta-D-mannosaminyl-1,4-N-acetyl-D- glucosaminyldiphosphoundecaprenol  (cytosol)

Butirosin and neomycin biosynthesis
1. FMNH2:NAD+ oxidoreductase, EC 1.5.1.29
   NADH + FMN + H+ -> NAD + FMNH2  (cytosol)
2. FMNH2:NADP+ oxidoreductase, EC 1.5.1.29
   NADPH + FMN + H+ -> NADP + FMNH2  (cytosol)

Polyketide sugar unit biosynthesis
1. rxn04285, EC 2.6.1.89
   2-Oxoglutarate + dTDP-3-amino-3,6-dideoxy-D-glucose -> L-Glutamate + dTDP-3-oxo-6-deoxy-D-glucose  (cytosol)
2. rxn04288, EC 2.6.1.-
   2-Oxoglutarate + dTDP-3-amino-3,4,6-trideoxy-D-glucose -> L-Glutamate + dTDP-3-oxo-4,6-dideoxy-D-glucose  (cytosol)

Isoflavonoid biosynthesis
1. vestitone:NADP+ oxidoreductase, EC 1.3.1.45
   NADPH + H+ + 2'-Hydroformononetin <-> NADP + Vestitone  (cytosol)

Biosynthesis of ansamycins
1. sedoheptulose-7-phosphate:D-glyceraldehyde-3-phosphate, EC 2.2.1.1
   ribose-5-phosphate + Aminofructose 6-phosphate -> Sedoheptulose7-phosphate + Iminoerythrose 4-phosphate  (cytosol)

Metabolism of xenobiotics by cytochrome P450
1. 1,2-Dihydronaphthalene-1,2-diol dehydrogenase, EC 1.3.1.20
   NADP + 1,2-Dihydronaphthalene-1,2-diol -> NADPH + H+ + 1,2-Naphthalenediol  (cytosol)

adenosylcobalamin biosynthesis II (aerobic)
1. S-adenosyl-L-methionine:precorrin-1 C-methyltransferase, EC 2.1.1.107
   S-Adenosyl-homocysteine + H+ + Precorrin 2 -> S-Adenosyl-L-methionine + Precorrin 1  (cytosol)
2. S-adenosyl-L-methionine:uroporphyrinogen-III C-methyltransferase, EC 2.1.1.107
   S-Adenosyl-homocysteine + H+ + Precorrin 1 -> S-Adenosyl-L-methionine + UroporphyrinogenIII  (cytosol)

oxalate degradation II
1. formyl-CoA:oxalate CoA-transferase, EC 2.8.3.16
   Oxalate + Formyl-CoA <-> Formate + Oxalyl-CoA  (cytosol)

tetrahydropteridine recycling
1. 5,6,7,8-tetrahydropteridine:NADH+ oxidoreductase, EC 1.5.1.34
   NAD + Tetrahydropteridine -> NADH + H+ + Dihydropteridine  (cytosol)
2. 5,6,7,8-tetrahydropteridine:NADPH+ oxidoreductase, EC 1.5.1.34
   NADP + Tetrahydropteridine -> NADPH + H+ + Dihydropteridine  (cytosol)

long-chain fatty acid activation
1. fatty-acid--CoA ligase (tetradecanoate), EC 6.2.1.3
   ATP + CoA + H+ + Myristic acid -> PPi + AMP + Myristoyl-CoA  (cytosol)

N-Glycan biosynthesis
1. GDPmannose:dolichyl-phosphate O-beta-D-mannosyltransferase, EC 2.4.1.83
   GDP-mannose + Dolichyl phosphate <-> GDP + Dolichyl phosphate D-mannose  (cytosol)

S-adenosyl-L-methionine cycle I
1. S-(5-deoxy-D-ribos-5-yl)-L-homocysteine homocysteine-lyase, EC 4.4.1.21
   S-Ribosylhomocysteine -> Homocysteine + 4-5-dihydroxy-2-3-pentanedione  (cytosol)

Fatty acid elongation
1. (3R)-3-Hydroxyacyl-CoA:NADP+ oxidoreductase, EC 1.1.1.36
   NADPH + H+ + 3-Oxoacyl-CoA -> NADP + (R)-3-Hydroxyacyl-CoA  (cytosol)

Glycosphingolipid biosynthesis - ganglio series
1. D-Galactosyl-N-acetyl-D-galactosaminyl-(N-acetylneuraminyl)-D-, EC 3.2.1.23
   H2O + GM1 -> Galactose + GM2  (cytosol)
2. N-Acetyl-D-galactosaminyl-(N-acetylneuraminyl)-D-galactosyl-D-, EC 3.2.1.52
   H2O + GM2 -> N-Acetyl-D-chondrosamine + GM3  (cytosol)

Penicillin and cephalosporin biosynthesis
1. Penicillin hydrolase, EC 3.5.2.6
   H2O + Penam -> H+ + Penicilloic acid  (cytosol)

UREA CYCLE
1. rxn07456, EC 6.3.5.5
   2 ATP + NH3 + H2CO3 -> 2 ADP + Phosphate + H+ + Carbamoylphosphate  (cytosol)

vancomycin resistance I
1. D-Ala-D-Ala dipeptidase, EC 3.4.13.22, 3.4.17.14
   H2O + Ala-Ala <-> 2 D-Alanine  (cytosol)

Ascorbate and aldarate metabolism
1. rxn07489, EC 3.1.3.-
   H2O + L-Galactose 1-phosphate -> Phosphate + H+ + L-Galactose  (cytosol)

Biosynthesis of unsaturated fatty acids
1. rxn07573, EC 1.1.1.-
   NADPH + H+ + 3-Oxostearoyl-CoA -> NADP + 3-Hydroxystearoyl-CoA  (cytosol)

alpha-Linolenic acid metabolism
1. rxn07677, EC 6.2.1.-
   ATP + CoA + H+ + OPC-8:0 -> PPi + AMP + OPC8-CoA  (cytosol)

superpathway of cytosolic glycolysis (plants), pyruvate dehydrogenase and TCA cycle
1. 2-Oxogluterate dehydrogenase, EC 1.2.4.2, 1.8.1.4, 2.3.1.61
   NAD + CoA + 2-Oxoglutarate -> NADH + CO2 + Succinyl-CoA  (cytosol)

superpathway of fatty acid biosynthesis II (plant)
1. enoyl-[acyl-carrier-protein] reductase (NADH) (n-C16:0), EC 1.3.1.9
   NADH + H+ + (2E)-Hexadecenoyl-[acp] -> NAD + Palmitoyl-ACP  (cytosol)
2. fatty-acyl-ACP hydrolase, EC 3.1.2.14
   H2O + Palmitoyl-ACP -> H+ + Palmitate + ACP  (cytosol)

palmitate biosynthesis I (animals and fungi)
1. enoyl-[acyl-carrier-protein] reductase (NADPH) (n-C16:0), EC 1.3.1.10
   NADPH + H+ + (2E)-Hexadecenoyl-[acp] -> NADP + Palmitoyl-ACP  (cytosol)

superpathway of branched chain amino acid biosynthesis
1. ketol-acid reductoisomerase (2-Acetolactate), EC 1.1.1.86
   NADPH + H+ + 2-Aceto-2-hydroxybutanoate -> NADP + 2,3-Dihydroxy-3-methylvalerate  (cytosol)

spermine and spermidine degradation I
1. Spermidine acetyltransferase, EC 2.3.1.57
   Acetyl-CoA + Spermidine -> CoA + H+ + N1-Acetylspermidine  (cytosol)

superpathway of phospholipid biosynthesis I (bacteria)
1. stearoyl-glycerol-3-phosphate O-acyltransferase, EC 2.3.1.15
   Glycerol-3-phosphate + strcoa -> CoA + 1-octadecanoyl-sn-glycerol 3-phosphate  (cytosol)

Flavone and flavonol biosynthesis
1. beta-D-glucuronoside glucuronosohydrolase, EC 3.2.1.31
   H2O + Luteolin 7-O-[beta-D-glucuronosyl-(1->2)-beta-D-glucuronide]-4'-O-beta-D- glucuronide -> Glucuronate + Luteolin 7-O-beta-D-diglucuronide  (cytosol)

1,5-anhydrofructose degradation
1. 1,5-anhydro-D-mannitol:NADP+ oxidoreductase, EC 1.1.1.292
   NADPH + H+ + 1,5-Anhydro-D-fructose -> NADP + 1,5-Anhydro-D-mannitol  (cytosol)

Retinol metabolism
1. retinol: NADP+ oxidoreductase, EC 1.1.1.-, 1.1.1.300
   NADPH + H+ + Retinal -> NADP + Retinol  (cytosol)
2. rxn11894, EC 1.1.1.-
   NADP + 9-cis-Retinol <-> NADPH + H+ + 9-cis-Retinal  (cytosol)

Phosphonate and phosphinate metabolism
1. acetyl-CoA:demethylphosphinothricin N-acetyltransferase, EC 2.3.1.-, 2.3.1.183
   Acetyl-CoA + Demethylphosphinothricin <-> CoA + N-Adpt  (cytosol)

sulfide oxidation III (persulfide dioxygenase)
1. S-sulfanylglutathione:oxygen oxidoreductase, EC 1.13.11.18
   H2O + O2 + S-Sulfanylglutathione -> GSH + Sulfite  (cytosol)

ketogluconate metabolism
1. 2-dehydro-L-idonate:NADP+ 5-oxidoreductase, EC 1.1.1.274
   NADP + L-Sorbosonate <-> NADPH + H+ + 2,5-diketo-D-gluconate  (cytosol)

Limonene and pinene degradation
1. 4-isopropenyl-7-methyloxepan-2-one lactonohydrolase, EC 3.1.1.83
   H2O + (4S,7R)-4-Isopropenyl-7-methyl-2-oxo-oxepanone -> (3S)-6-Hydroxy-3-isopropenyl-heptanoate  (cytosol)

ATP biosynthesis
1. ATP synthase (four protons for one ATP) (periplasm), EC 3.6.3.14, 7.1.2.2
   ADP [cytosol] + Phosphate [cytosol] + 4 H+ [extracellularC] -> H2O [cytosol] + ATP [cytosol] + 3 H+ [cytosol]

L-leucine degradation I
1. 4-Methyl-2-oxopentanoate:NAD+ oxidoreductase, EC 1.2.1.25
   ADP + Phosphate + Isovaleryl-CoA -> ATP + CoA + Isovaleric acid  (cytosol)